Organism: Molothrus ater. Proteins placed by automatic annotation (unreviewed entries).

Sub-pathway: FAD from FMN
Step 1 of 1: FAD synthase (EC 2.7.7.2). Genes: Flad1 (MOLATE_R00448, A0A7L3VHR7)
  FMN + ATP + H(+) = FAD + diphosphate [RHEA:17237]

Pathway: FAD biosynthesis (cofactor biosynthesis) in Molothrus ater.
